# Multi-process regulation > RAM (Regulation of Ace2 and Morphogenesis) signalling

Organism: Quercus lobata
Source: MapMan bin assignment (PLAZA 5.0)

Multi-process regulation > RAM (Regulation of Ace2 and Morphogenesis) signalling > protein kinase component (NDR) (6):
- LOC115976080 (serine/threonine-protein kinase tricorner-like)
- LOC115989483 (serine/threonine-protein kinase tricorner-like)
- QL09p039686
- LOC115994355 (AGC (cAMP-dependent, cGMP-dependent and protein kinase C) kinase family protein)
- QL02p004744
- LOC115969256 (serine/threonine-protein kinase tricorner)

Multi-process regulation > RAM (Regulation of Ace2 and Morphogenesis) signalling > NDR-activator component (MOB1/2) (2):
- QL02p064107
- LOC115972425 (Mob1/phocein family protein)

Multi-process regulation > RAM (Regulation of Ace2 and Morphogenesis) signalling > scaffold component (MO25) (2):
LOC115994267, LOC115991546

Multi-process regulation > RAM (Regulation of Ace2 and Morphogenesis) signalling > scaffold component (FRY) (1):
- QL02p063585

Identifier: 27.12
Parent bin: Multi-process regulation
Child terms with annotated genes: Multi-process regulation > RAM (Regulation of Ace2 and Morphogenesis) signalling > protein kinase component (NDR) (6); Multi-process regulation > RAM (Regulation of Ace2 and Morphogenesis) signalling > NDR-activator component (MOB1/2) (2); Multi-process regulation > RAM (Regulation of Ace2 and Morphogenesis) signalling > scaffold component (MO25) (2); Multi-process regulation > RAM (Regulation of Ace2 and Morphogenesis) signalling > scaffold component (FRY) (1)
